L-serine biosynthesis in Paenibacillus crassostreae

Class: Amino-acid biosynthesis. Proteins placed by automatic annotation (unreviewed entries).

Sub-pathway: L-serine from 3-phospho-D-glycerate
Step 1 of 3: phosphoglycerate dehydrogenase (EC 1.1.1.95); 2-oxoglutarate reductase (EC 1.1.1.399). Genes: PNBC_10245 (A0A167DJB2)
  (2R)-3-phosphoglycerate + NAD(+) = 3-phosphooxypyruvate + NADH + H(+) [RHEA:12641]
  (R)-2-hydroxyglutarate + NAD(+) = 2-oxoglutarate + NADH + H(+) [RHEA:49612]
Step 2 of 3: phosphoserine transaminase (EC 2.6.1.52). Genes: serC (PNBC_00445, A0A167GSQ1)
  O-phospho-L-serine + 2-oxoglutarate = 3-phosphooxypyruvate + L-glutamate [RHEA:14329]
  4-(phosphooxy)-L-threonine + 2-oxoglutarate = (R)-3-hydroxy-2-oxo-4-phosphooxybutanoate + L-glutamate [RHEA:16573]
